Organism: Desulfobulbus oralis. Proteins placed by automatic annotation (unreviewed entries).

Sub-pathway: AMP from IMP
Step 1 of 2: adenylosuccinate synthase (EC 6.3.4.4). Genes: purA (CAY53_02720, A0A2L1GLF9)
  IMP + L-aspartate + GTP = N(6)-(1,2-dicarboxyethyl)-AMP + GDP + phosphate + 2 H(+) [RHEA:15753]
Step 2 of 2: adenylosuccinate lyase (EC 4.3.2.2). Genes: CAY53_09175 (A0A2L1GPL4)
  (2S)-2-[5-amino-1-(5-phospho-beta-D-ribosyl)imidazole-4-carboxamido]succinate = 5-amino-1-(5-phospho-beta-D-ribosyl)imidazole-4-carboxamide + fumarate [RHEA:23920]
  N(6)-(1,2-dicarboxyethyl)-AMP = fumarate + AMP [RHEA:16853]

Pathway: AMP biosynthesis via de novo pathway (purine metabolism) in Desulfobulbus oralis.
